DUMP biosynthesis in Rufibacter latericius

Class: Pyrimidine metabolism. Proteins placed by automatic annotation (unreviewed entries).

Sub-pathway: dUMP from dCTP (dUTP route)
Step 2 of 2: dUTP diphosphatase (EC 3.6.1.23). Genes: dut (EFB08_08095, A0A3M9MSW1)
  dUTP + H2O = dUMP + diphosphate + H(+) [RHEA:10248]
